Organism: Oropetium thomaeum
Source: MapMan bin assignment (PLAZA 5.0)

Genes assigned to this bin (1):
- Ot_Chr10_gn30037

MapMan bin: Phytohormone action > signalling peptides > NCRP (non-cysteine-rich-peptide) category > PIP/PIPL-peptide activity > PIP/PIPL peptide receptor (RLK7)
Identifier: 11.10.1.1.2
Parent bin: Phytohormone action > signalling peptides > NCRP (non-cysteine-rich-peptide) category > PIP/PIPL-peptide activity
